Phytohormone action > brassinosteroid > perception and signal transduction > transcription factor (BES/BZR)
Solanum lycopersicum, MapMan bin assignment (MapMan store resource 539)

Identifier: 11.3.2.4
Parent bin: Phytohormone action > brassinosteroid > perception and signal transduction

Genes assigned to this bin (7):
- LOC101247043 (BES1/BZR1 homolog protein 4)
- LOC104649830 (protein BRASSINAZOLE-RESISTANT 2-like)
- LOC101260897 (BES1/BZR1 homolog protein 2)
- LOC101246895 (BES1/BZR1 homolog protein 4)
- BZR1 (protein BRASSINAZOLE-RESISTANT 1)
- LAT61 (mature anther-specific protein LAT61)
- LOC101250766 (BES1/BZR1 homolog protein 4)
